# Ascorbate and aldarate metabolism - Acetobacter pomorum
KEGG pathway apom00053
Organism: Acetobacter pomorum (Prokaryotes > Bacteria > Alphaproteobacteria > Acetobacter)
Derived from the reference map by orthology, which does not show that the pathway is active here.
Only part of this genome's gene assignments is listed here.
Class: Metabolism > Carbohydrate metabolism

## UDP-GlcA/GalA biosynthesis, UDP-Glc => UDP-GlcA => UDP-GalA (module M00999, complete in this genome)
(1) UDP-glucose => UDP-glucuronate. UDP-glucose + H2O + 2 NAD+ <=> UDP-glucuronate + 2 NADH + 2 H+ (R00286, EC 1.1.1.22). Catalysed by UDPglucose 6-dehydrogenase: CPF11_11395.
(2) UDP-glucuronate <=> UDP-D-galacturonate (R01385, EC 5.1.3.6). Catalysed by UDP-glucuronate 4-epimerase: CPF11_08670.

## Further reactions
L-Gulonate <=> L-Gulono-1,4-lactone. L-Gulono-1,4-lactone + H2O <=> L-Gulonate (R02933, EC 3.1.1.17). Catalysed by gluconolactonase: CPF11_04370.
D-Glucuronolactone <=> D-Glucarate. D-Glucuronolactone + NAD+ + 2 H2O <=> D-Glucarate + NADH + H+ (R02957, EC 1.2.1.3). Catalysed by aldehyde dehydrogenase (NAD+): CPF11_10225, CPF11_13310.
2,5-Dioxopentanoate <=> 2-Oxoglutarate. 2,5-Dioxopentanoate + NADP+ + H2O <=> 2-Oxoglutarate + NADPH + H+ (R00264, EC 1.2.1.3). Catalysed by aldehyde dehydrogenase (NAD+): CPF11_10225, CPF11_13310.

## Modules complete in this genome
UDP-GlcA/GalA biosynthesis, UDP-Glc => UDP-GlcA => UDP-GalA (M00999)
